EMBL GEMs Niameybacter massiliensis Mt14: Carbohydrates and related molecules
Organism: Niameybacter massiliensis Mt14
7 reactions and 5 genes.
The model file names no subsystems; reactions are grouped by the subsystem or pathway that their identifiers have in BiGG, VMH, KEGG or MetaCyc, so a group may be only a fragment of its pathway.

1. Arabinose reductase, EC 1.1.1.2, 1.1.1.21
   L-Arabinose + H+ + NADPH <=> NADP+ + L Arabinitol  (cytosol)
   Genes: WP_053984842.1

2. Beta glucosidase  cellobiose, EC 3.2.1.21, 3.2.1.74
   H2O + Cellobiose => 2 D-Glucose  (extracellular space)
   Genes: WP_053986008.1

3. Beta glucosidase  methyl alpha D glucoside, EC 3.2.1.21
   H2O + Alpha Methyl D glucoside => D-Glucose + Methanol  (extracellular space)
   Genes: WP_053986008.1

4. Beta glucosidase, EC 3.2.1.21
   H2O + Beta Methylglucoside => D-Glucose + Methanol  (extracellular space)
   Genes: WP_053986008.1

5. Alpha N arabinofuranosidase
   3 H2O + Alpha L Arabinan => 3 L-Arabinose  (extracellular space)
   Genes: WP_053984108.1

6. Methyl cis aconitase
   2-Methylcitrate <=> Methylisocitrate  (cytosol)

7. Salicin 6 phosphate glucohydrolase, EC 3.2.1.86
   H2O + Salicin 6-phosphate => D-Glucose 6-phosphate + 2 Hydroxymethyl phenol  (cytosol)
   Genes: WP_053982523.1 or WP_053984599.1